Dimethylallyl diphosphate biosynthesis in Pseudomonas alkylphenolica

Class: Isoprenoid biosynthesis. Proteins placed by automatic annotation (unreviewed entries).

Sub-pathway: dimethylallyl diphosphate from (2E)-4-hydroxy-3-methylbutenyl diphosphate
Step 1 of 1: 4-hydroxy-3-methylbut-2-enyl diphosphate reductase (EC 1.17.7.4). Genes: ispH (GPJ81_04425, A0A6I6GNH4)
  isopentenyl diphosphate + 2 oxidized [2Fe-2S]-[ferredoxin] + H2O = (2E)-4-hydroxy-3-methylbut-2-enyl diphosphate + 2 reduced [2Fe-2S]-[ferredoxin] + 2 H(+) [RHEA:24488]
  dimethylallyl diphosphate + 2 oxidized [2Fe-2S]-[ferredoxin] + H2O = (2E)-4-hydroxy-3-methylbut-2-enyl diphosphate + 2 reduced [2Fe-2S]-[ferredoxin] + 2 H(+) [RHEA:24825]
